Pantothenate and CoA biosynthesis - Antennarius striatus (striated frogfish)
KEGG pathway astr00770
Organism: Antennarius striatus (striated frogfish) (Eukaryotes > Animals > Fishes > other Teleostei)
Derived from the reference map by orthology, which does not show that the pathway is active here.
Class: Metabolism > Metabolism of cofactors and vitamins

Coenzyme A biosynthesis, pantothenate => CoA (module M00120, complete in this genome)
(1) Pantothenate => D-4'-Phosphopantothenate. ATP + Pantothenate <=> ADP + D-4'-Phosphopantothenate (R03018, EC 2.7.1.33). Catalysed by type II pantothenate kinase: pank1a (137604188), pank2 (137610834).
(2) D-4'-Phosphopantothenate => (R)-4'-Phosphopantothenoyl-L-cysteine. ATP + D-4'-Phosphopantothenate + L-Cysteine <=> AMP + Diphosphate + (R)-4'-Phosphopantothenoyl-L-cysteine (R04230, EC 6.3.2.51). Catalysed by phosphopantothenate---cysteine ligase (ATP): ppcs (137595065).
(3) (R)-4'-Phosphopantothenoyl-L-cysteine => Pantetheine 4'-phosphate. (R)-4'-Phosphopantothenoyl-L-cysteine <=> Pantetheine 4'-phosphate + CO2 (R03269, EC 4.1.1.36). Catalysed by phosphopantothenoylcysteine decarboxylase: ppcdc (137593806).
(4) Pantetheine 4'-phosphate <=> Dephospho-CoA. ATP + Pantetheine 4'-phosphate <=> Diphosphate + Dephospho-CoA (R03035, EC 2.7.7.3). Catalysed by phosphopantetheine adenylyltransferase / dephospho-CoA kinase: coasy (137588216).
(5) Dephospho-CoA => CoA. ATP + Dephospho-CoA <=> ADP + CoA (R00130, EC 2.7.1.24). Catalysed by dephospho-CoA kinase: dcakd (137588545); phosphopantetheine adenylyltransferase / dephospho-CoA kinase: coasy.

Pyrimidine degradation, uracil => beta-alanine, thymine => 3-aminoisobutanoate (module M00046, complete in this genome)
(1) Uracil <=> 5,6-Dihydrouracil. 5,6-Dihydrouracil + NADP+ <=> Uracil + NADPH + H+ (R00978, EC 1.3.1.2). Catalysed by dihydropyrimidine dehydrogenase (NADP+): dpydb (137612667).
(2) 5,6-Dihydrouracil => 3-Ureidopropionate. 5,6-Dihydrouracil + H2O <=> 3-Ureidopropionate (R02269, EC 3.5.2.2). Catalysed by dihydropyrimidinase: dpys (137601386).
(3) 3-Ureidopropionate => beta-Alanine. 3-Ureidopropionate + H2O <=> beta-Alanine + CO2 + Ammonia (R00905, EC 3.5.1.6). Catalysed by beta-ureidopropionase: upb1 (137591631).
(4) New starting compound: Thymine => (R)-5,6-Dihydrothymine. (R)-5,6-Dihydrothymine + NADP+ <=> Thymine + NADPH + H+ (R01415, EC 1.3.1.2). Catalysed by dihydropyrimidine dehydrogenase (NADP+): dpydb.
(5) (R)-5,6-Dihydrothymine => (R)-3-Ureidoisobutyrate. (R)-5,6-Dihydrothymine + H2O <=> (R)-3-Ureidoisobutyrate (R03055, EC 3.5.2.2). Catalysed by dihydropyrimidinase: dpys.
(6) (R)-3-Ureidoisobutyrate => (R)-3-Amino-2-methylpropanoate. (R)-3-Ureidoisobutyrate + H2O <=> (R)-3-Amino-2-methylpropanoate + CO2 + Ammonia (R04666, EC 3.5.1.6). Catalysed by beta-ureidopropionase: upb1.

Further reactions
* L-Valine <=> 3-Methyl-2-oxobutanoic acid. L-Valine + 2-Oxoglutarate <=> 3-Methyl-2-oxobutanoic acid + L-Glutamate (R01214, EC 2.6.1.42). Catalysed by branched-chain amino acid aminotransferase: bcat2 (137610268).
* L-Aspartate => beta-Alanine. L-Aspartate <=> beta-Alanine + CO2 (R00489, EC 4.1.1.11). Catalysed by sulfinoalanine decarboxylase / aspartate 1-decarboxylase: csad (137604961).
* 3-Aminopropanal => beta-Alanine. 3-Aminopropanal + NAD+ + H2O <=> beta-Alanine + NADH + H+ (R00904, EC 1.2.1.3). Catalysed by aldehyde dehydrogenase (NAD+): 137596300, 137596302, 137601559, aldh3a2b (137605976), aldh16a1 (137610343).
* Pantetheine 4'-phosphate <=> Dephospho-CoA. Dephospho-CoA + H2O <=> Pantetheine 4'-phosphate + AMP (R03036, EC 3.6.1.9). Catalysed by ectonucleotide pyrophosphatase/phosphodiesterase family member 1/3: 137607594, enpp1 (137613010).
* CoA + Apo-[acyl-carrier protein] => Acyl-carrier protein + Adenosine 3',5'-bisphosphate. CoA + Apo-[acyl-carrier protein] <=> Adenosine 3',5'-bisphosphate + Acyl-carrier protein (R01625, EC 2.7.8.-). Catalysed by 4'-phosphopantetheinyl transferase: aasdhppt (137597101).
* Pantetheine => Pantetheine 4'-phosphate. ATP + Pantetheine <=> ADP + Pantetheine 4'-phosphate (R02971, EC 2.7.1.33). Catalysed by type II pantothenate kinase: pank1a, pank2.
* N-((R)-Pantothenoyl)-L-cysteine => (R)-4'-Phosphopantothenoyl-L-cysteine. ATP + N-((R)-Pantothenoyl)-L-cysteine <=> ADP + (R)-4'-Phosphopantothenoyl-L-cysteine (R04391, EC 2.7.1.33). Catalysed by type II pantothenate kinase: pank1a, pank2.

Modules complete in this genome
* Pyrimidine degradation, uracil => beta-alanine, thymine => 3-aminoisobutanoate (M00046)
* Coenzyme A biosynthesis, pantothenate => CoA (M00120)
